Lysine metabolism in Aquiflexum balticum DSM 16537
Subsystem of EMBL GEMs Aquiflexum balticum DSM 16537, a genome-scale metabolic model of Aquiflexum balticum DSM 16537. It holds 16 reactions and 11 genes.
The model file names no subsystems; reactions are grouped by the subsystem or pathway that their identifiers have in BiGG, VMH, KEGG or MetaCyc, so a group may be only a fragment of its pathway.

1. Lysine oxygenase (LYSMO), EC 1.13.12.2
   L-Lysine + O2 => CO2 + H+ + H2O + 5-Aminopentanamide  (cytosol)
   Genes: WP_084121860.1

2. APENTAMAH, EC 3.5.1.30
   H2O + 5-Aminopentanamide => 5-Aminopentanoate + Ammonia  (cytosol)
   Genes: WP_084118380.1

3. 5-aminopentanoate:2-oxoglutarate aminotransferase (APTNAT), EC 2.6.1.48
   2-Oxoglutarate + 5-Aminopentanoate <=> L-Glutamate + 5-Oxopentanoate  (cytosol)
   Genes: WP_084119565.1

4. 2 aminoadipate transaminase (AATA), EC 2.6.1.39
   L-Glutamate + 2 Oxoadipate <=> 2-Oxoglutarate + L 2 Aminoadipate  (cytosol)

5. D Lysine2 oxoglutarate aminotransferase (DLYSOXGAT)
   2-Oxoglutarate + D-Lysine <=> D-Glutamate + 6-Amino-2-oxohexanoate  (cytosol)

6. PPD2CSPp spontaneous cyclization reaction (AOXHEXCYCL)
   6-Amino-2-oxohexanoate <=> H2O + Delta1-Piperideine-2-carboxylate  (cytosol)

7. L PipecolateNADP 2 oxidoreductase (1PPDCRc), EC 1.5.1.21
   H+ + Nicotinamide adenine dinucleotide phosphate - reduced + Delta1-Piperideine-2-carboxylate => Nicotinamide adenine dinucleotide phosphate + L-Pipecolate  (cytosol)

8. L Pipecolateoxygen 1 6 oxidoreductase (LPCOXc), EC 1.5.3.7
   O2 + L-Pipecolate => H+ + Hydrogen peroxide + 2,3,4,5-Tetrahydropyridine-2-carboxylate  (cytosol)

9. AAPSAS (AADSACYCL), EC 1.2.1.31, 1.4.1.18
   H+ + H2O + 2,3,4,5-Tetrahydropyridine-2-carboxylate <=> L 2 Aminoadipate 6 semialdehyde  (cytosol)

10. L-aminoadipate-semialdehyde dehydrogenase (NADH) (AASAD3), EC 1.2.1.31
   H2O + Nicotinamide adenine dinucleotide + L 2 Aminoadipate 6 semialdehyde => 2 H+ + Nicotinamide adenine dinucleotide - reduced + L 2 Aminoadipate  (cytosol)
   Genes: WP_084123325.1

11. Glutarate-semialdehyde:NAD+ oxidoreductase (OXPTNDH), EC 1.2.1.20
   H2O + Nicotinamide adenine dinucleotide + 5-Oxopentanoate => 2 H+ + Nicotinamide adenine dinucleotide - reduced + Glutarate  (cytosol)
   Genes: WP_010608636.1 or WP_084118400.1 or WP_084122871.1

12. Glutaryl-CoA synthetase (GLCOAS), EC 6.2.1.6
   ATP + Coenzyme A + Glutarate => ADP + Phosphate + Glutaryl-CoA  (cytosol)
   Genes: WP_084120186.1

13. Glutaryl-CoA dehydrogenase (citosol) (GLUTCOADHc), EC 1.3.99.7
   Flavin adenine dinucleotide oxidized + H+ + Glutaryl-CoA => Crotonoyl-CoA + CO2 + Flavin adenine dinucleotide reduced  (cytosol)
   Genes: WP_084121450.1

14. Lysine racemase (LYSRC), EC 5.1.1.9
   L-Lysine <=> D-Lysine  (cytosol)

15. 2 Oxoadipatelipoamde 2 oxidoreductase decarboxylating and acceptor succinylating (OXOADLR), EC 1.2.4.2
   H+ + 2 Oxoadipate + Lipoamide => CO2 + S-Glutaryldihydrolipoamide  (cytosol)
   Genes: WP_084118731.1

16. Glutaryl CoAdihydrolipoamide S succinyltransferase (GLCOASYNT), EC 2.3.1.61
   Coenzyme A + S-Glutaryldihydrolipoamide => Dihydrolipoamide + Glutaryl-CoA  (cytosol)
   Genes: WP_084118732.1